Fatty acid degradation in Plasmodium chabaudi chabaudi
Subsystem of Path2Models BMID000000140893, a genome-scale metabolic model of Plasmodium chabaudi chabaudi. It holds 3 reactions and 5 genes.
The model assigns no subsystems; reactions are grouped by the KEGG pathway of their KEGG reaction, so a group may be only a fragment of its pathway. Arrows are two-way because the pipeline did not curate directions.

1. butanoyl-CoA:acetyl-CoA C-butanoyltransferase (MNXR343_i), EC 2.3.1.155, 2.3.1.16, 2.3.1.9
   CoA + 3-oxohexanoyl-CoA <=> acetyl-CoA(4-) + butanoyl-CoA  (intracellular)
   Genes: PC000124_03_0 or PC000254_00_0
   KEGG R01177

2. Acetyl-CoA:acetyl-CoA C-acetyltransferase (MNXR341_i), EC 2.3.1.16, 2.3.1.9
   CoA + acetoacetyl-CoA(4-) <=> 2 acetyl-CoA(4-)  (intracellular)
   Genes: PC000124_03_0 or PC000254_00_0
   KEGG R00238

3. Palmitate:CoA ligase (AMP-forming) (MNXR2003_i), EC 6.2.1.12, 6.2.1.3
   diphosphate(3-) + AMP + palmitoyl-CoA <=> palmitate + CoA + ATP  (intracellular)
   Genes: PC000053_05_0 or PC000138_00_0 or PC000662_04_0
   KEGG R01280

Genes: PC000124_03_0, PC000254_00_0, PC000053_05_0, PC000138_00_0, PC000662_04_0